Cell cycle organisation > mitosis and meiosis > sister chromatid separation > cohesin loading > SCC2-SCC4 adherin complex > adherin (SCC4)
Sorghum bicolor, MapMan bin assignment (PLAZA 5.0)

Identifier: 13.3.4.2.1.2
Parent bin: Cell cycle organisation > mitosis and meiosis > sister chromatid separation > cohesin loading > SCC2-SCC4 adherin complex

Genes assigned to this bin (1):
- LOC8069436 (uncharacterized LOC8069436)
